A KEGG organism pathway
Organism: Myotis myotis (greater mouse-eared bat) (Eukaryotes > Animals > Mammals > Chiroptera)
Projected from a reference pathway through KEGG orthologs, so not all of it need apply to this organism.

[Interactions and regulation (reference wiring, genes placed by orthology)]
[Protein]-N(epsilon)-(carboxymethyl)lysine/[Protein]-N(epsilon)-(carboxyethyl)lysine/[Protein]-pyrraline activates OLR1 and AGER.
AGER indirectly activates Hydrogen peroxide/Superoxide.
AGER indirectly activates the complex of RAC1 + NOX1/CYBB + 118674356 [CYBA] + NCF1 + NCF2 + NCF4.
The complex of RAC1 + NOX1/CYBB + 118674356 [CYBA] + NCF1 + NCF2 + NCF4 activates Hydrogen peroxide/Superoxide.
Hydrogen peroxide/Superoxide indirectly activates SRC.
SRC activates RAC1, CDC42 and HRAS/KRAS/NRAS.
SRC indirectly activates JAK2.
JAK2 activates STAT3 by phosphorylation.
HRAS/KRAS/NRAS activates MAPK3/MAPK1 and MAPK11/MAPK13/MAPK14.
MAPK11/MAPK13/MAPK14 indirectly activates NFKB1/RELA.
NFKB1/RELA represses expression of NOS3 and BCL2.
NFKB1/RELA activates SELE, SELP, ICAM1, VCAM1, 118672334 [CCL2], CXCL8/118671044 [IL8], MMP1/MMP9/118664459 [MMP3], FAS, IL1B, IL6 and 118679652 [TNF].
MAPK3/MAPK1 indirectly activates NFKB1/RELA.
CDC42 activates MAP2K4/MAP2K7 and MAP2K6/118662418 [MAP2K3].
MAP2K6/118662418 [MAP2K3] activates MAPK11/MAPK13/MAPK14 by phosphorylation.
MAP2K4/MAP2K7 activates MAPK9 group (MAPK9, MAPK10, MAPK8, 118652068 [JNK]) by phosphorylation.
MAPK9 group activates FOS/JUN by phosphorylation.
FOS/JUN induces expression of 118672334 [CCL2], ICAM1 and CXCL8/118671044 [IL8].
RAC1 activates MAP2K4/MAP2K7 and MAP2K6/118662418 [MAP2K3].
OLR1 activates ROCK2.
OLR1 binds ARHGEF1.
OLR1 indirectly activates MAPK9 group, PRKCA and the complex of RAC1 + NOX1/CYBB + 118674356 [CYBA] + NCF1 + NCF2 + NCF4.
ARHGEF1 activates MMP1 and RHOA/118664539 [RHOA].
MMP1 activates RHOA/118664539 [RHOA].
RHOA/118664539 [RHOA] activates ROCK2.
ROCK2 inhibits NOS3 by phosphorylation.
PRKCA indirectly activates POU2F3/POU2F1/POU2F2.
POU2F3/POU2F1/POU2F2 induces expression of OLR1, CD40 and CD40LG.
POU2F3/POU2F1/POU2F2 represses expression of 118675915 [CYP1A1]/118676695 [CYP2J].
MAPK9 group indirectly inhibits SOD2.
PIK3CB group (PIK3CB, PIK3CA, PIK3CD, PIK3R1, PIK3R2, 118675217 [PIK3R1_2_3]) activates Phosphatidylinositol-3,4,5-trisphosphate.
Phosphatidylinositol-3,4,5-trisphosphate activates AKT1/AKT2/AKT3.
AKT1/AKT2/AKT3 activates BCL2L1 and BCL2.
AKT1/AKT2/AKT3 activates NOS3 by phosphorylation.
AKT1/AKT2/AKT3 inhibits BAX and BAD by phosphorylation.
HSPD1 group (HSPD1, HSPA8, HSPA1A, HSPA2, HSPA4, HSP90AB1, HSP90AA1, HSP90B1, 118658939 [groEL], 118670762 [HSPA1_6_8], 118676667 [HSPA1_6_8], 118679507 [HSPA1_6_8], 118679620 [HSPA1_6_8], 118654244 [HSP90A], 118658235 [HSP90A], 118666392 [HSP90A]) activates TLR2.
TLR2 activates the complex of MYD88 + TIRAP.
NCF1 indirectly activates Hydrogen peroxide/Superoxide.
LBP/118662994 [LBP] binds CD14.
CD14 activates TLR4.
TLR4 activates the complex of MYD88 + TIRAP and 118655803 [TIRP].
118655803 [TIRP] activates TICAM1.
TICAM1 activates the complex of TRAF3 + MIB2/MIB1.
The complex of TRAF3 + MIB2/MIB1 activates TANK.
TANK activates the complex of TBK1 + IKBKE.
The complex of TBK1 + IKBKE activates IRF7 and IRF3 by phosphorylation.
IRF7 induces expression of IFNB1/118667586 [IFNA].
IRF3 induces expression of IFNB1/118667586 [IFNA].
LY96 binds TLR4.
MYD88 activates the complex of IRAK1 + TRAF6 + IRAK4.
TRAF6 activates the complex of MAP3K7 + TAB1 + TAB2.
MAP3K7 activates CHUK/IKBKB/IKBKG, MAP2K6/118662418 [MAP2K3] and MAP2K4/MAP2K7 by phosphorylation.
CHUK/IKBKB/IKBKG phosphorylates NFKBIA.
NFKB1/RELA induces expression of SELE, SELP, ICAM1, VCAM1, 118672334 [CCL2], CXCL8/118671044 [IL8], MMP1/MMP9/118664459 [MMP3], FAS, IL1B, IL6 and 118679652 [TNF].
CD36 binds LYN.
LYN activates PTK2 and VAV1/VAV2/VAV3.
VAV1/VAV2/VAV3 activates RAC1.
RAC1 activates the complex of NOX1/CYBB + 118674356 [CYBA] + NCF1 + NCF2 + NCF4.
The complex of PPARG + RXRA/RXRB/RXRG induces expression of CD36 and PPARG.
TLR2/TLR4/TLR6 activates the complex of MYD88 + TIRAP.
TLR2/TLR4/TLR6 indirectly activates MAPK3/MAPK1.
MAPK3/MAPK1 indirectly activates RAP1A/RAP1B.
RAP1A/RAP1B activates RAC1.
OLR1 indirectly activates the complex of NOX1/CYBB + 118674356 [CYBA] + NCF1 + NCF2 + NCF4.
118674356 [CYBA] activates Hydrogen peroxide/Superoxide.
Hydrogen peroxide/Superoxide indirectly activates NFKB1/RELA.
NFKB1/RELA induces expression of CCL5, 118672330 [CCL3], 118669814 [CXCL1_2_3]/118669825 [CXCL1_2_3]/118669830 [CXCL1_2_3], IL12A/IL12B, NLRP3, IL18 and OLR1.
MYD88 activates the complex of IRAK1 + TRAF6 + IRAK4.
Calcium cation activates CAMK2D group (CAMK2D, CAMK2A, CAMK2B, CAMK2G).
CAMK2D group indirectly activates Hydrogen peroxide.
TRAF6 activates the complex of MAP3K7 + TAB1 + TAB2.
The complex of MAP3K7 + TAB1 + TAB2 activates CHUK/IKBKB/IKBKG by phosphorylation.
NFKBIA dissociates from NFKB1/RELA.
HSPA5 inhibits ATF6, EIF2AK3 and ERN1.
ERN1 activates TRAF2.
TRAF2 activates MAP3K7, MAP3K5 and XBP1.
MAP3K5 activates MAPK9 group by phosphorylation.
MAP3K7 indirectly activates NFKB1/RELA.
EIF2AK3 activates EIF2S1.
EIF2S1 activates ATF4/118666845 [ATF4].
ATF4/118666845 [ATF4] induces expression of DDIT3.
DDIT3 induces expression of ERO1A.
ERO1A indirectly activates ITPR1.
NLRP3 binds PYCARD.
TNFSF10 activates TNFRSF10B/118648977 [TNFRSF10A_B]/118649099 [TNFRSF10A_B].
TNFRSF10B/118648977 [TNFRSF10A_B]/118649099 [TNFRSF10A_B] indirectly activates CASP8.
CASP8 activates BID, CASP6, CASP3 and CASP7.
VLDLR activates PIK3CB group.
Phosphatidylinositol-3,4,5-trisphosphate activates PDPK1 and PLCB2 group (PLCB2, PLCB1, PLCB4, PLCB3, PLCG1).
PLCB2 group activates D-myo-Inositol 1,4,5-trisphosphate.
PDPK1 activates AKT1/AKT2/AKT3.
AKT1/AKT2/AKT3 inhibits GSK3B by phosphorylation.
GSK3B inhibits NFATC1/NFATC2/NFATC3 by phosphorylation.
Calcium cation binds CALM3 group (CALM3, CALML4, CALML6, CALM1, CALM2, 118658241 [CALM], 118664770 [CALM], 118665751 [CALM], 118672571 [CALM], 118677428 [CALM]).
CALM3 group activates PPP3CC group (PPP3CC, PPP3CB, PPP3CA, PPP3R2, PPP3R1).
PPP3CC group activates NFATC1/NFATC2/NFATC3 by dephosphorylation.
118679652 [TNF] activates TNFRSF1A.
TNFRSF1A indirectly activates CASP8.
FASLG activates FAS.
FAS indirectly activates CASP8.
OLR1 indirectly inhibits BCL2.
OLR1 indirectly induces expression of BAX.
BCL2 inhibits BAX.
118654943 [CYC]/118666111 [CYC]/118679308 [CYC] activates CASP9.
118654943 [CYC]/118666111 [CYC]/118679308 [CYC] binds APAF1.
CASP9 activates CASP6, CASP3 and CASP7.

[Genes]
PIK3CB (118668125): phosphatidylinositol 4,5-bisphosphate 3-kinase catalytic subunit beta isoform isoform X1 [K00922; EC 2.7.1.153]
PIK3CA (118675045): phosphatidylinositol 4,5-bisphosphate 3-kinase catalytic subunit alpha isoform isoform X1 [K00922; EC 2.7.1.153]
PIK3CD (118677590): phosphatidylinositol 4,5-bisphosphate 3-kinase catalytic subunit delta isoform isoform X1 [K00922; EC 2.7.1.153]
PLCG1 (118662889): 1-phosphatidylinositol 4,5-bisphosphate phosphodiesterase gamma-1 isoform X1 [K01116; EC 3.1.4.11]
MMP1 (118664460): interstitial collagenase [K01388; EC 3.4.24.7]
118664459: stromelysin-1-like isoform X1 [K01394; EC 3.4.24.17]
MMP9 (118663534): matrix metalloproteinase-9 [K01403; EC 3.4.24.35]
APAF1 (118650180): apoptotic protease-activating factor 1 isoform X1 [K02084]
BAD (118665363): bcl2-associated agonist of cell death [K02158]
BAX (118655437): apoptosis regulator BAX isoform X1 [K02159]
BCL2 (118663765): apoptosis regulator Bcl-2 isoform X1 [K02161]
CALM3 (118652797): calmodulin-3 [K02183]
CALML4 (118654466): calmodulin-like protein 4 isoform X1 [K02183]
CALML6 (118655601): calmodulin-like protein 6 [K02183]
118658241: neo-calmodulin-like [K02183]
CALM1 (118659208): calmodulin-1 [K02183]
118664770: calmodulin-like protein 5 [K02183]
118665751: calmodulin-alpha-like isoform X1 [K02183]
CALM2 (118669030): calmodulin-2 [K02183]
118672571: LOW QUALITY PROTEIN: calmodulin-like protein 3 [K02183]
118677428: calmodulin-like [K02183]
CASP3 (118650210): caspase-3 isoform X1 [K02187; EC 3.4.22.56]
NFKB1 (118671867): nuclear factor NF-kappa-B p105 subunit isoform X1 [K02580]
PIK3R1 (118656203): phosphatidylinositol 3-kinase regulatory subunit alpha isoform X1 [K02649]
PIK3R2 (118657573): phosphatidylinositol 3-kinase regulatory subunit beta isoform X1 [K02649]
118675217: phosphatidylinositol 3-kinase regulatory subunit gamma isoform X1 [K02649]
PRKCA (118671569): protein kinase C alpha type isoform X1 [K02677; EC 2.7.11.13]
HRAS (118648965): GTPase HRas isoform X1 [K02833]
GSK3B (118675932): glycogen synthase kinase-3 beta isoform X1 [K03083; EC 2.7.11.26]
118679652: tumor necrosis factor superfamily, member 2 [K03156]
TNFRSF1A (118649937): tumor necrosis factor receptor superfamily member 1A [K03158]
CD40 (118663560): tumor necrosis factor receptor superfamily member 5 [K03160]
CD40LG (118654764): CD40 ligand [K03161]
TRAF2 (118655263): TNF receptor-associated factor 2 isoform X1 [K03173; EC 2.3.2.27]
TRAF3 (118655021): TNF receptor-associated factor 3 isoform X1 [K03174]
TRAF6 (118665127): TNF receptor-associated factor 6 [K03175; EC 2.3.2.27]
EIF2S1 (118656765): eukaryotic translation initiation factor 2 subunit 1 isoform X1 [K03237]
118670762: LOW QUALITY PROTEIN: heat shock 70 kDa protein 1-like [K03283]
118676667: heat shock cognate 71 kDa protein-like [K03283]
HSPA8 (118678223): heat shock cognate 71 kDa protein [K03283]
HSPA1A (118679506): heat shock 70 kDa protein 1A [K03283]
118679507: heat shock 70 kDa protein 1 [K03283]
118679620: heat shock 70 kDa protein 1-like [K03283]
118658939: 60 kDa heat shock protein, mitochondrial-like [K04077; EC 5.6.1.7]
HSPD1 (118661356): 60 kDa heat shock protein, mitochondrial isoform X1 [K04077; EC 5.6.1.7]
118654244: LOW QUALITY PROTEIN: heat shock protein HSP 90-beta-like [K04079]
118658235: heat shock protein HSP 90-beta [K04079]
HSP90AB1 (118659878): heat shock protein HSP 90-beta [K04079]
HSP90AA1 (118659932): heat shock protein HSP 90-alpha [K04079]
118666392: heat shock protein HSP 90-alpha-like [K04079]
PPP3CC (118658346): serine/threonine-protein phosphatase 2B catalytic subunit gamma isoform isoform X1 [K04348; EC 3.1.3.16]
PPP3CB (118670147): serine/threonine-protein phosphatase 2B catalytic subunit beta isoform isoform X1 [K04348; EC 3.1.3.16]
PPP3CA (118671846): serine/threonine-protein phosphatase 2B catalytic subunit alpha isoform isoform X1 [K04348; EC 3.1.3.16]
RAP1A (118672699): Ras-related protein Rap-1A [K04353]
MAPK3 (118656605): mitogen-activated protein kinase 3 [K04371; EC 2.7.11.24]
MAPK1 (118678650): mitogen-activated protein kinase 1 isoform X1 [K04371; EC 2.7.11.24]
ATF4 (118649462): cyclic AMP-dependent transcription factor ATF-4 [K04374]
118666845: cyclic AMP-dependent transcription factor ATF-4-like [K04374]
FOS (118658230): proto-oncogene c-Fos [K04379]
FASLG (118673639): tumor necrosis factor ligand superfamily member 6 [K04389]
FAS (118669989): tumor necrosis factor receptor superfamily member 6 isoform X1 [K04390]
CD14 (118659273): monocyte differentiation antigen CD14 [K04391]
RAC1 (118657696): ras-related C3 botulinum toxin substrate 1 isoform X1 [K04392]
CDC42 (118675144): cell division control protein 42 homolog isoform X1 [K04393]
CASP6 (118673033): caspase-6 isoform X1 [K04396; EC 3.4.22.59]
CASP7 (118669734): caspase-7 isoform X1 [K04397; EC 3.4.22.60]
CASP8 (118661495): caspase-8 isoform X1 [K04398; EC 3.4.22.61]
CASP9 (118677148): caspase-9 isoform X1 [K04399; EC 3.4.22.62]
TAB1 (118650066): TGF-beta-activated kinase 1 and MAP3K7-binding protein 1 isoform X1 [K04403]
TAB2 (118659738): TGF-beta-activated kinase 1 and MAP3K7-binding protein 2 isoform X1 [K04404]
MAP3K5 (118659758): mitogen-activated protein kinase kinase kinase 5 isoform X1 [K04426; EC 2.7.11.25]
MAP3K7 (118659996): mitogen-activated protein kinase kinase kinase 7 isoform X1 [K04427; EC 2.7.11.25]
MAP2K4 (118672164): dual specificity mitogen-activated protein kinase kinase 4 isoform X1 [K04430; EC 2.7.12.2]
MAP2K7 (118659182): dual specificity mitogen-activated protein kinase kinase 7 isoform X1 [K04431; EC 2.7.12.2]
118662418: dual specificity mitogen-activated protein kinase kinase 3-like [K04432; EC 2.7.12.2]
MAP2K6 (118672023): dual specificity mitogen-activated protein kinase kinase 6 isoform X1 [K04433; EC 2.7.12.2]
118652068: mitogen-activated protein kinase 9-like [K04440; EC 2.7.11.24]
MAPK9 (118657754): mitogen-activated protein kinase 9 isoform X1 [K04440; EC 2.7.11.24]
MAPK10 (118670993): mitogen-activated protein kinase 10 isoform X1 [K04440; EC 2.7.11.24]
MAPK8 (118679322): mitogen-activated protein kinase 8 isoform X1 [K04440; EC 2.7.11.24]
MAPK11 (118657384): mitogen-activated protein kinase 11 isoform X1 [K04441; EC 2.7.11.24]
MAPK13 (118660246): mitogen-activated protein kinase 13 [K04441; EC 2.7.11.24]
MAPK14 (118660247): mitogen-activated protein kinase 14 isoform X1 [K04441; EC 2.7.11.24]
NFATC1 (118663810): nuclear factor of activated T-cells, cytoplasmic 1 isoform X1 [K04446]
JAK2 (118667512): tyrosine-protein kinase JAK2 isoform X1 [K04447; EC 2.7.10.2]
JUN (118676104): transcription factor AP-1 [K04448]
TP53 (118672084): cellular tumor antigen p53 isoform X1 [K04451]
DDIT3 (118649620): DNA damage-inducible transcript 3 protein [K04452]
AKT1 (118655031): RAC-alpha serine/threonine-protein kinase isoform X1 [K04456; EC 2.7.11.1]
AKT2 (118674834): RAC-beta serine/threonine-protein kinase [K04456; EC 2.7.11.1]
AKT3 (118678909): RAC-gamma serine/threonine-protein kinase isoform X1 [K04456; EC 2.7.11.1]
CHUK (118669852): inhibitor of nuclear factor kappa-B kinase subunit alpha isoform X1 [K04467; EC 2.7.11.10]
118664539: transforming protein RhoA-like isoform X1 [K04513]
RHOA (118668483): transforming protein RhoA [K04513]
CAMK2D (118652970): calcium/calmodulin-dependent protein kinase type II subunit delta isoform X1 [K04515; EC 2.7.11.17]
CAMK2A (118658714): calcium/calmodulin-dependent protein kinase type II subunit alpha isoform X1 [K04515; EC 2.7.11.17]
CAMK2B (118665863): calcium/calmodulin-dependent protein kinase type II subunit beta isoform X1 [K04515; EC 2.7.11.17]
CAMK2G (118670159): calcium/calmodulin-dependent protein kinase type II subunit gamma isoform X1 [K04515; EC 2.7.11.17]
IL1B (118657544): interleukin-1 beta [K04519]
SOD2 (118659863): superoxide dismutase [Mn], mitochondrial isoform X1 [K04564; EC 1.15.1.1]
BCL2L1 (118663066): bcl-2-like protein 1 isoform X1 [K04570]
STAT3 (118671501): signal transducer and activator of transcription 3 isoform X1 [K04692]
TNFSF10 (118676101): tumor necrosis factor ligand superfamily member 10 isoform X1 [K04721]
118648977: tumor necrosis factor receptor superfamily member 1B-like isoform X1 [K04722]
118649099: uncharacterized protein LOC118649099 [K04722]
TNFRSF10B (118658901): tumor necrosis factor receptor superfamily member 10B isoform X1 [K04722]
BID (118652071): BH3-interacting domain death agonist isoform X1 [K04726]
MYD88 (118668344): myeloid differentiation primary response protein MyD88 isoform X1 [K04729]
IRAK1 (118654047): interleukin-1 receptor-associated kinase 1 isoform X1 [K04730; EC 2.7.11.1]
IRAK4 (118649743): interleukin-1 receptor-associated kinase 4 isoform X1 [K04733; EC 2.7.11.1]
NFKBIA (118677878): NF-kappa-B inhibitor alpha [K04734]
RELA (118665292): transcription factor p65 [K04735]
ITPR1 (118668410): inositol 1,4,5-trisphosphate receptor type 1 isoform X1 [K04958]
118662994: lipopolysaccharide-binding protein-like [K05399]
LBP (118663569): lipopolysaccharide-binding protein isoform X1 [K05399]
LY96 (118670948): lymphocyte antigen 96 isoform X1 [K05400]
TIRAP (118678493): toll/interleukin-1 receptor domain-containing adapter protein [K05403]
IL6 (118666134): interleukin-6 [K05405]
IL12A (118675787): interleukin-12 subunit alpha [K05406]
118672330: C-C motif chemokine 3 [K05408]
118655803: TIR domain-containing adapter molecule 2-like isoform X1 [K05409]
TBK1 (118651925): serine/threonine-protein kinase TBK1 isoform X1 [K05410; EC 2.7.11.10]
IRF3 (118655420): interferon regulatory factor 3 isoform X1 [K05411]
118667586: interferon omega-1-like [K05414]
IFNB1 (118666805): interferon beta [K05415]
IL12B (118659025): interleukin-12 subunit beta [K05425]
IL18 (118664355): interleukin-18 isoform X1 [K05482]
118669814: growth-regulated protein homolog gamma-like [K05505]
118669825: growth-regulated protein homolog gamma-like [K05505]
118669830: growth-regulated protein homolog gamma-like [K05505]
NFE2L2 (118661195): nuclear factor erythroid 2-related factor 2 isoform X1 [K05638]
ABCA1 (118667229): ATP-binding cassette, subfamily A (ABC1), member 1 [K05641]
ABCG1 (118676858): ATP-binding cassette, subfamily G (WHITE), member 1 [K05679]
SRC (118662917): proto-oncogene tyrosine-protein kinase Src isoform X1 [K05704; EC 2.7.10.2]
PTK2 (118670566): focal adhesion kinase 1 isoform X1 [K05725; EC 2.7.10.2]
VAV1 (118658409): proto-oncogene vav [K05730]
VAV2 (118666899): guanine nucleotide exchange factor VAV2 isoform X1 [K05730]
VAV3 (118672682): guanine nucleotide exchange factor VAV3 isoform X1 [K05730]
TICAM1 (118658886): TIR domain-containing adapter molecule 1 [K05842]
LYN (118670849): tyrosine-protein kinase Lyn isoform X1 [K05854; EC 2.7.10.2]
PLCB2 (118649794): 1-phosphatidylinositol 4,5-bisphosphate phosphodiesterase beta-2 isoform X1 [K05858; EC 3.1.4.11]
PLCB1 (118663015): 1-phosphatidylinositol 4,5-bisphosphate phosphodiesterase beta-1 isoform X1 [K05858; EC 3.1.4.11]
PLCB4 (118663147): 1-phosphatidylinositol 4,5-bisphosphate phosphodiesterase beta-4 isoform X1 [K05858; EC 3.1.4.11]
PLCB3 (118665361): 1-phosphatidylinositol 4,5-bisphosphate phosphodiesterase beta-3 [K05858; EC 3.1.4.11]
CD36 (118666052): platelet glycoprotein 4 [K06259]
PPP3R2 (118667234): calcineurin subunit B type 2 [K06268]
PPP3R1 (118668920): calcineurin subunit B type 1 isoform X1 [K06268]
PDPK1 (118656443): 3-phosphoinositide-dependent protein kinase 1 isoform X1 [K06276; EC 2.7.11.1]
ICAM1 (118658133): intercellular adhesion molecule 1 isoform X1 [K06490]
SELE (118673333): E-selectin isoform X1 [K06494]
SELP (118673466): P-selectin isoform X1 [K06496]
VCAM1 (118673373): vascular cell adhesion protein 1 isoform X1 [K06527]
IKBKB (118650776): inhibitor of nuclear factor kappa-B kinase subunit beta isoform X1 [K07209; EC 2.7.11.10]
IKBKG (118653690): NF-kappa-B essential modulator isoform X1 [K07210]
IKBKE (118672786): inhibitor of nuclear factor kappa-B kinase subunit epsilon isoform X1 [K07211; EC 2.7.11.10]
118675915: cytochrome P450 1A1 [K07408; EC 1.14.14.1]
118676695: cytochrome P450 2J2 isoform X1 [K07418; EC 1.14.14.1, 1.14.14.73, 1.14.14.74, 1.14.14.75]
KRAS (118649554): GTPase KRas isoform X1 [K07827]
NRAS (118672986): GTPase NRas [K07828]
RAP1B (118651809): ras-related protein Rap-1b isoform X1 [K07836]
NOX1 (118653425): NADPH oxidase 1 [K08008]
118674356: cytochrome b-245 light chain isoform X1 [K08009]
NCF2 (118673121): neutrophil cytosol factor 2 [K08010]
NCF1 (118656018): neutrophil cytosol factor 1 [K08011]
NCF4 (118651703): neutrophil cytosol factor 4 [K08012]
RXRA (118666894): retinoic acid receptor RXR-alpha [K08524]
RXRB (118679517): retinoic acid receptor RXR-beta isoform X1 [K08525]
RXRG (118673063): retinoic acid receptor RXR-gamma isoform X1 [K08526]
PPARG (118668073): peroxisome proliferator-activated receptor gamma isoform X1 [K08530]
118654943: cytochrome c [K08738]
118666111: cytochrome c [K08738]
118679308: cytochrome c [K08738]
APOA1 (118664277): apolipoprotein A-I [K08757]
APOA4 (118664279): apolipoprotein A-IV [K08760]
OLR1 (118651403): oxidized low-density lipoprotein receptor 1 isoform X1 [K08763]
ERN1 (118671592): serine/threonine-protein kinase/endoribonuclease IRE1 isoform X1 [K08852; EC 2.7.11.1, 3.1.26.-]
EIF2AK3 (118675238): eukaryotic translation initiation factor 2-alpha kinase 3 isoform X1 [K08860; EC 2.7.11.1]
XBP1 (118678214): LOW QUALITY PROTEIN: X-box-binding protein 1 [K09027]
ATF6 (118672678): cyclic AMP-dependent transcription factor ATF-6 alpha isoform X1 [K09054]
POU2F3 (118657360): POU domain, class 2, transcription factor 3 isoform X1 [K09364]
POU2F1 (118672894): POU domain, class 2, transcription factor 1 isoform X1 [K09364]
POU2F2 (118674565): POU domain, class 2, transcription factor 2 [K09364]
IRF7 (118648972): interferon regulatory factor 7 isoform X1 [K09447]
HSP90B1 (118650291): endoplasmin isoform X1 [K09487]
HSPA4 (118657985): heat shock 70 kDa protein 4 [K09489]
HSPA5 (118667058): endoplasmic reticulum chaperone BiP [K09490; EC 5.6.1.10]
CXCL8 (118670543): interleukin-8 [K10030]
118671044: C-X-C motif chemokine 15-like [K10030]
TLR2 (118658736): toll-like receptor 2 [K10159]
TLR4 (118667106): toll-like receptor 4 [K10160]
TLR6 (118667626): toll-like receptor 6 [K10169]
MIB2 (118655592): E3 ubiquitin-protein ligase MIB2 isoform X1 [K10645; EC 2.3.2.27]
MIB1 (118662676): E3 ubiquitin-protein ligase MIB1 isoform X1 [K10645; EC 2.3.2.27]
ERO1A (118655388): ERO1-like protein alpha [K10950; EC 1.8.4.-]
ARHGEF1 (118674379): rho guanine nucleotide exchange factor 1 isoform X1 [K12330]
LDLR (118658815): low-density lipoprotein receptor isoform X1 [K12473]
CCL5 (118671844): C-C motif chemokine 5 [K12499]
TANK (118661088): TRAF family member-associated NF-kappa-B activator isoform X1 [K12650]
PYCARD (118656824): apoptosis-associated speck-like protein containing a CARD isoform X1 [K12799]
NLRP3 (118658655): NACHT, LRR and PYD domains-containing protein 3 [K12800]
NOS3 (118679429): nitric oxide synthase, endothelial [K13242; EC 1.14.13.39]
APOB (118669238): apolipoprotein B-100 [K14462]
118672334: C-C motif chemokine 2-like [K14624]
NFATC2 (118663102): nuclear factor of activated T-cells, cytoplasmic 2 isoform X1 [K17332]
NFATC3 (118674263): nuclear factor of activated T-cells, cytoplasmic 3 isoform X1 [K17333]
ROCK2 (118669273): rho-associated protein kinase 2 isoform X1 [K17388; EC 2.7.11.39]
AGER (118679606): advanced glycosylation end product-specific receptor [K19722]
VLDLR (118667494): very low-density lipoprotein receptor isoform X1 [K20053]
CYBB (118653335): cytochrome b-245 heavy chain [K21421; EC 1.-.-.-]
HSPA2 (118656431): heat shock-related 70 kDa protein 2 [K26598]

The pathway described above: Lipid and atherosclerosis - Myotis myotis (greater mouse-eared bat)
KEGG pathway mmyo05417
Class: Human Diseases > Cardiovascular disease
